L-lysine biosynthesis via DAP pathway in Frigidibacter mobilis

Class: Amino-acid biosynthesis. Proteins placed by automatic annotation (unreviewed entries).

Sub-pathway: (S)-tetrahydrodipicolinate from L-aspartate
Step 1 of 4: aspartate kinase (EC 2.7.2.4). Genes: AKL17_3496 (A0A159Z7Y1)
  L-aspartate + ATP = 4-phospho-L-aspartate + ADP [RHEA:23776]
Step 2 of 4: aspartate-semialdehyde dehydrogenase (EC 1.2.1.11). Genes: asd (AKL17_4673, A0A165SWH2)
  L-aspartate 4-semialdehyde + phosphate + NADP(+) = 4-phospho-L-aspartate + NADPH + H(+) [RHEA:24284]
Step 3 of 4: 4-hydroxy-tetrahydrodipicolinate synthase (EC 4.3.3.7). Genes: dapA (AKL17_0342, A0A159Z101)
  L-aspartate 4-semialdehyde + pyruvate = (2S,4S)-4-hydroxy-2,3,4,5-tetrahydrodipicolinate + H2O + H(+) [RHEA:34171]
Step 4 of 4: 4-hydroxy-tetrahydrodipicolinate reductase (EC 1.17.1.8). Genes: dapB (AKL17_4194, A0A161H0F6)
  (S)-2,3,4,5-tetrahydrodipicolinate + NAD(+) + H2O = (2S,4S)-4-hydroxy-2,3,4,5-tetrahydrodipicolinate + NADH + H(+) [RHEA:35323]
  (S)-2,3,4,5-tetrahydrodipicolinate + NADP(+) + H2O = (2S,4S)-4-hydroxy-2,3,4,5-tetrahydrodipicolinate + NADPH + H(+) [RHEA:35331]

Sub-pathway: LL-2,6-diaminopimelate from (S)-tetrahydrodipicolinate (succinylase route)
Step 1 of 3: 2,3,4,5-tetrahydropyridine-2,6-dicarboxylate N-succinyltransferase (EC 2.3.1.117). Genes: dapD (AKL17_4152, A0A159Z996)
  (S)-2,3,4,5-tetrahydrodipicolinate + succinyl-CoA + H2O = (S)-2-succinylamino-6-oxoheptanedioate + CoA [RHEA:17325]
Step 3 of 3: succinyl-diaminopimelate desuccinylase (EC 3.5.1.18). Genes: AKL17_3623 (A0A159Z697), dapE (AKL17_4146, A0A159Z7F1)
  N-succinyl-(2S,6S)-2,6-diaminopimelate + H2O = (2S,6S)-2,6-diaminopimelate + succinate [RHEA:22608]

Sub-pathway: DL-2,6-diaminopimelate from LL-2,6-diaminopimelate
Step 1 of 1: diaminopimelate epimerase (EC 5.1.1.7). Genes: dapF (AKL17_4243, A0A159Z7N8)
  (2S,6S)-2,6-diaminopimelate = meso-2,6-diaminopimelate [RHEA:15393]

Sub-pathway: L-lysine from DL-2,6-diaminopimelate
Step 1 of 1: diaminopimelate decarboxylase (EC 4.1.1.20). Genes: lysA (AKL17_0168, A0A159Z0N2)
  meso-2,6-diaminopimelate + H(+) = L-lysine + CO2 [RHEA:15101]
